Organism: Mediterraneibacter catenae. Proteins placed by automatic annotation (unreviewed entries).

Sub-pathway: L-lactaldehyde and glycerone phosphate from L-fucose
Step 1 of 3: L-fucose isomerase (EC 5.3.1.25). Genes: fucI (FNY66_00595, A0A5M9I131)
  L-fucose = L-fuculose [RHEA:17233]

Pathway: L-fucose degradation (carbohydrate degradation) in Mediterraneibacter catenae.
